One subsystem of 293424.15 (emmamglass/bacterialvaginosis_interactions), a genome-scale metabolic model of uncultured Gardnerella sp.: 4 reactions and 5 genes.
The model file names no subsystems; reactions are grouped by the subsystem or pathway that their identifiers have in BiGG, VMH, KEGG or MetaCyc, so a group may be only a fragment of its pathway.
The model names genes by KEGG entries, such as ctc:CTC_01943. These are probably homologs, not this organism's own genes.

1. Phosphatidylglycerol:Membrane-Derived-Oligosaccharide-D-Glucose Glycerophosphotransferase, EC 2.7.8.20
   Phosphatidylglycerol + Diglucosyl-diacylglycerol ⇌ Glycerophosphoglycoglycerolipid + 1,2-Diacyl-sn-glycerol  (cytosol)
   Genes: ctc:CTC_01943

2. UDPglucose:1,2-diacylglycerol 3-D-glucosyltransferase, EC 2.4.1.157, 2.4.1.336
   UDP-glucose + 1,2-Diacyl-sn-glycerol ⇌ Glcbeta1->3acyl2Gro + UDP  (cytosol)
   Genes: gvg:HMPREF0421_20434

3. Acyl-Coa:1,2-Diacyl-Sn-Glycerol O-Acyltransferase, EC 2.3.1.20
   Triglyceride + CoA ⇌ Acyl-CoA + 1,2-Diacyl-sn-glycerol  (cytosol)
   Genes: csan:E3227_04860

4. ATP:1,2-diacylglycerol 3-phosphotransferase, EC 2.7.1.107
   ATP + 1,2-Diacyl-sn-glycerol ⇌ 1,2-diacyl-sn-glycerol 3-phosphate + ADP + H+  (cytosol)
   Genes: apr:Apre_0330 or bado:BBMN23_0398

Subsystem: Glycerolipid metabolism